Organism: Brachypodium distachyon
Source: MapMan bin assignment (PLAZA 5.0)

Genes assigned to this bin (4):
- LOC100845536 (WRKY transcription factor WRKY24)
- LOC100845575 (WRKY transcription factor WRKY24)
- LOC100831835 (probable WRKY transcription factor 26)
- LOC100846086 (WRKY transcription factor WRKY24)

MapMan bin: External stimuli response > pathogen > defense mechanisms > WRKY33-dependent plant immunity > transcription factor (WRKY33)
Identifier: 26.9.3.3.1
Parent bin: External stimuli response > pathogen > defense mechanisms > WRKY33-dependent plant immunity
